A KEGG organism pathway
Organism: Stegodyphus dumicola (Eukaryotes > Animals > other Arthropods > Chelicerates)
The steps and any description are KEGG's general ones. This genome's genes are matched to them by orthology.

Reaction sequence 1
1. Lactosylceramide => Lc3Cer. UDP-N-acetyl-D-glucosamine + Lactosylceramide <=> UDP + Lc3Cer (R05971, EC 2.4.1.206). Catalysed by beta-1,3-N-acetylglucosaminyltransferase 5: 118181413.
2. Lc3Cer => Lc4Cer. UDP-D-galactose + Lc3Cer <=> UDP + Lc4Cer (R06006, EC 2.4.1.86). Catalysed by beta-1,3-galactosyltransferase 5: 118181042; beta-1,3-galactosyltransferase 1: 118203563; beta-1,3-galactosyltransferase 2: 118179663, 118180534.

Further reactions
* Lc3Cer => Paragloboside. UDP-D-galactose + Lc3Cer <=> UDP + Paragloboside (R05977, EC 2.4.1.-). Catalysed by beta-1,4-galactosyltransferase 3: 118200168, 118198852.
* Lc4Cer => IV2Fuc-Lc4Cer. GDP-L-fucose + Lc4Cer <=> GDP + IV2Fuc-Lc4Cer (R06156, EC 2.4.1.69). Catalysed by galactoside 2-L-fucosyltransferase 1/2: 118190819.
* (Gal)3 (Glc)1 (GlcNAc)1 (Cer)1 => Type IB glycolipid. GDP-L-fucose + G00038 <=> GDP + Type IB glycolipid (R06170, EC 2.4.1.69). Catalysed by galactoside 2-L-fucosyltransferase 1/2: 118190819.
* nLc5Cer => nLc6Cer. UDP-D-galactose + nLc5Cer <=> UDP + nLc6Cer (R06033, EC 2.4.1.-). Catalysed by beta-1,4-galactosyltransferase 3: 118200168, 118198852.
* nLc6Cer => VI2Fuc-nLc6. GDP-L-fucose + nLc6Cer <=> GDP + VI2Fuc-nLc6 (R06035, EC 2.4.1.69). Catalysed by galactoside 2-L-fucosyltransferase 1/2: 118190819.
* IV3Gala-nLc4-Cer => Type II B antigen. GDP-L-fucose + IV3Gala-nLc4-Cer <=> GDP + Type II B antigen (R06027, EC 2.4.1.-). Catalysed by galactoside 2-L-fucosyltransferase 1/2: 118190819.
* Paragloboside => IV2Fuc-nLc4Cer. GDP-L-fucose + Paragloboside <=> GDP + IV2Fuc-nLc4Cer (R06024, EC 2.4.1.69). Catalysed by galactoside 2-L-fucosyltransferase 1/2: 118190819.
* Paragloboside => IV4Gala-nLc4-Cer. UDP-D-galactose + Paragloboside <=> UDP + IV4Gala-nLc4-Cer (R11375, EC 2.4.1.228). Catalysed by lactosylceramide 4-alpha-galactosyltransferase: 118194672.
* Gal-TypeIIA glycolipid => Type IIIH glycolipid. GDP-L-fucose + Gal-TypeIIA glycolipid <=> GDP + Type IIIH glycolipid (R06031, EC 2.4.1.69). Catalysed by galactoside 2-L-fucosyltransferase 1/2: 118190819.
* (Gal)4 (GalNAc)1 (Glc)1 (GlcNAc)2 (LFuc)1 (Cer)1 => (Gal)4 (GalNAc)1 (Glc)1 (GlcNAc)2 (LFuc)2 (Cer)1. GDP-L-fucose + G00073 <=> GDP + G00074 (R06041, EC 2.4.1.69). Catalysed by galactoside 2-L-fucosyltransferase 1/2: 118190819.
* GDP-L-fucose + iso-nLc8Cer <=> GDP + Monofucosyllactoisooctaosylceramide (R06085, EC 2.4.1.69). Catalysed by galactoside 2-L-fucosyltransferase 1/2: 118190819.
* GDP-L-fucose + Monofucosyllactoisooctaosylceramide <=> GDP + G00079 (R06086, EC 2.4.1.69). Catalysed by galactoside 2-L-fucosyltransferase 1/2: 118190819.
* GDP-L-fucose + iso-nLc8Cer <=> GDP + Monofucosyllactoisooctaosylceramide (R06089, EC 2.4.1.69). Catalysed by galactoside 2-L-fucosyltransferase 1/2: 118190819.
* GDP-L-fucose + Monofucosyllactoisooctaosylceramide <=> GDP + G00079 (R06090, EC 2.4.1.69). Catalysed by galactoside 2-L-fucosyltransferase 1/2: 118190819.

Name of this pathway: Glycosphingolipid biosynthesis - lacto and neolacto series - Stegodyphus dumicola
KEGG pathway sdm00601
Class: Metabolism > Glycan biosynthesis and metabolism

Modules complete in this genome
* Glycosphingolipid biosynthesis, lacto-series, LacCer => Lc4Cer (M00070)
* Glycosphingolipid biosynthesis, neolacto-series, LacCer => nLc4Cer (M00071)
